MapMan bin: RNA processing > RNA modification > thiolation > CTU1-URM1 pathway > CTU1-CTU2 tRNA thiouridylase complex > component CTU1
Species: Setaria viridis
Database: MapMan bin assignment (PLAZA 5.0)
Identifier: 16.5.5.1.4.1
Parent bin: RNA processing > RNA modification > thiolation > CTU1-URM1 pathway > CTU1-CTU2 tRNA thiouridylase complex

Genes assigned to this bin (1):
- LOC117839099 (cytoplasmic tRNA 2-thiolation protein 1)
